Hydrogen sulfide biosynthesis in Streptomyces paromomycinus

Class: Sulfur metabolism. Proteins placed by automatic annotation (unreviewed entries).

Sub-pathway: sulfite from sulfate
Step 2 of 3: adenylyl-sulfate kinase (EC 2.7.1.25). Genes: cysC_1 (GKJPGBOP_01750, A0A401VYF5)
  adenosine 5'-phosphosulfate + ATP = 3'-phosphoadenylyl sulfate + ADP + H(+) [RHEA:24152]
